Glycine, serine and threonine metabolism - Yersinia aleksiciae
KEGG pathway yak00260
Organism: Yersinia aleksiciae (Prokaryotes > Bacteria > Enterobacteria > Yersinia)
Genes are placed on KEGG's reference pathway by orthology. The organism may not use every step.
Class: Metabolism > Amino acid metabolism

[Threonine biosynthesis, aspartate => homoserine => threonine (module M00018, complete in this genome)]
1) L-Aspartate => 4-Phospho-L-aspartate. ATP + L-Aspartate <=> ADP + 4-Phospho-L-aspartate (R00480, EC 2.7.2.4). Catalysed by aspartate kinase: ACZ76_07305; bifunctional aspartokinase / homoserine dehydrogenase 1: thrA (ACZ76_12150); bifunctional aspartokinase / homoserine dehydrogenase 2: metL (ACZ76_09665).
2) 4-Phospho-L-aspartate => L-Aspartate 4-semialdehyde. L-Aspartate 4-semialdehyde + Orthophosphate + NADP+ <=> 4-Phospho-L-aspartate + NADPH + H+ (R02291, EC 1.2.1.11). Catalysed by aspartate-semialdehyde dehydrogenase: ACZ76_08260.
3) L-Aspartate 4-semialdehyde <=> L-Homoserine. L-Homoserine + NAD+ <=> L-Aspartate 4-semialdehyde + NADH + H+ (R01773, EC 1.1.1.3). Catalysed by bifunctional aspartokinase / homoserine dehydrogenase 1: thrA; bifunctional aspartokinase / homoserine dehydrogenase 2: metL. Alternatively: L-Homoserine + NADP+ <=> L-Aspartate 4-semialdehyde + NADPH + H+ (R01775, EC 1.1.1.3). Catalysed by bifunctional aspartokinase / homoserine dehydrogenase 1: thrA; bifunctional aspartokinase / homoserine dehydrogenase 2: metL.
4) L-Homoserine => O-Phospho-L-homoserine. ATP + L-Homoserine <=> ADP + O-Phospho-L-homoserine (R01771, EC 2.7.1.39). Catalysed by homoserine kinase: ACZ76_12155.
5) O-Phospho-L-homoserine => L-Threonine. O-Phospho-L-homoserine + H2O <=> L-Threonine + Orthophosphate (R01466, EC 4.2.3.1). Catalysed by threonine synthase: ACZ76_12160.

[Serine biosynthesis, glycerate-3P => serine (module M00020, complete in this genome)]
1) 3-Phospho-D-glycerate <=> 3-Phosphonooxypyruvate. 3-Phospho-D-glycerate + NAD+ <=> 3-Phosphonooxypyruvate + NADH + H+ (R01513, EC 1.1.1.95). Catalysed by D-3-phosphoglycerate dehydrogenase / 2-oxoglutarate reductase: ACZ76_05165.
2) 3-Phosphonooxypyruvate <=> O-Phospho-L-serine. O-Phospho-L-serine + 2-Oxoglutarate <=> 3-Phosphonooxypyruvate + L-Glutamate (R04173, EC 2.6.1.52). Catalysed by phosphoserine aminotransferase: ACZ76_16505.
3) O-Phospho-L-serine => L-Serine. O-Phospho-L-serine + H2O <=> L-Serine + Orthophosphate (R00582, EC 3.1.3.3). Catalysed by phosphoserine phosphatase: serB (ACZ76_12055).

[Glycine cleavage system (module M00621, complete in this genome)]
1) Glycine + Lipoylprotein <=> [Protein]-S8-aminomethyldihydrolipoyllysine + CO2 (R03425, EC 1.4.4.2). Catalysed by glycine cleavage system P protein (glycine dehydrogenase): ACZ76_05120.
2) [Protein]-S8-aminomethyldihydrolipoyllysine + Tetrahydrofolate <=> Dihydrolipoylprotein + 5,10-Methylenetetrahydrofolate + Ammonia (R04125, EC 2.1.2.10). Catalysed by glycine cleavage system T protein (aminomethyltransferase): gcvT (ACZ76_05130).
3) Dihydrolipoylprotein => Lipoylprotein. Dihydrolipoylprotein + NAD+ <=> Lipoylprotein + NADH + H+ (R03815, EC 1.8.1.4). Catalysed by dihydrolipoyl dehydrogenase: ACZ76_12605, ACZ76_09805.
4) From the substrate of step 2: Glycine + Tetrahydrofolate => Ammonia + 5,10-Methylenetetrahydrofolate. Glycine + Tetrahydrofolate + NAD+ <=> 5,10-Methylenetetrahydrofolate + Ammonia + CO2 + NADH + H+ (R01221, EC 1.4.1.27). Catalysed by glycine cleavage system P protein (glycine dehydrogenase): ACZ76_05120; dihydrolipoyl dehydrogenase: ACZ76_12605, ACZ76_09805; glycine cleavage system T protein (aminomethyltransferase): gcvT; glycine cleavage system H protein: ACZ76_05125.

[Cysteine biosynthesis, homocysteine + serine => cysteine (module M00338, complete in this genome)]
1) L-Serine + L-Homocysteine => L-Cystathionine. L-Serine + L-Homocysteine <=> L-Cystathionine + H2O (R01290, EC 4.2.1.22). Catalysed by cystathionine beta-synthase: ACZ76_16225.
2) L-Cystathionine <=> L-Cysteine. L-Cystathionine + H2O <=> L-Cysteine + Ammonia + 2-Oxobutanoate (R01001, EC 4.4.1.1). Catalysed by cystathionine gamma-lyase: ACZ76_16220.

[Further reactions]
- Glycine <=> L-Serine. 5,10-Methylenetetrahydrofolate + Glycine + H2O <=> Tetrahydrofolate + L-Serine (R00945, EC 2.1.2.1). Catalysed by glycine hydroxymethyltransferase: ACZ76_03865.
- L-Serine => Pyruvate. L-Serine <=> Pyruvate + Ammonia (R00220, EC 4.3.1.17, 4.3.1.19). Catalysed by L-serine dehydratase: ACZ76_16235, ACZ76_00260; threonine dehydratase: ACZ76_08515, ACZ76_09940.
- L-Threonine <=> Glycine. L-Threonine <=> Glycine + Acetaldehyde (R00751, EC 4.1.2.48). Catalysed by threonine aldolase: ACZ76_16360.
- Glycine <=> L-2-Amino-3-oxobutanoic acid. Acetyl-CoA + Glycine <=> CoA + L-2-Amino-3-oxobutanoic acid (R00371, EC 2.3.1.29). Catalysed by glycine C-acetyltransferase: ACZ76_09550.
- Glycine <=> L-Allothreonine. L-Allothreonine <=> Glycine + Acetaldehyde (R06171, EC 4.1.2.48). Catalysed by threonine aldolase: ACZ76_16360.
- L-Threonine => 2-Oxobutanoate. L-Threonine <=> 2-Oxobutanoate + Ammonia (R00996, EC 4.3.1.19). Catalysed by threonine dehydratase: ACZ76_08515, ACZ76_09940.
- L-Threonine => L-2-Amino-3-oxobutanoic acid. L-Threonine + NAD+ <=> L-2-Amino-3-oxobutanoic acid + NADH + H+ (R01465, EC 1.1.1.103). Catalysed by threonine 3-dehydrogenase: tdh (ACZ76_09555).
- L-Serine <=> D-Serine (R00589, EC 5.1.1.10). Catalysed by amino-acid racemase: ACZ76_02715.
- L-Serine => L-Cysteine. L-Serine + Hydrogen sulfide <=> L-Cysteine + H2O (R00891, EC 4.2.1.22). Catalysed by cystathionine beta-synthase: ACZ76_16225.
- L-Serine => Phosphatidylserine. CDP-diacylglycerol + L-Serine <=> CMP + Phosphatidylserine (R01800, EC 2.7.8.8). Catalysed by CDP-diacylglycerol---serine O-phosphatidyltransferase: pssA (ACZ76_13515).
- D-Glycerate => 2-Phospho-D-glycerate. D-Glycerate + ATP <=> 2-Phospho-D-glycerate + ADP (R08572, EC 2.7.1.165). Catalysed by glycerate 2-kinase: ACZ76_10960.
- 2-Phospho-D-glycerate <=> 3-Phospho-D-glycerate (R01518, EC 5.4.2.11, 5.4.2.12). Catalysed by 2,3-bisphosphoglycerate-dependent phosphoglycerate mutase: gpmA (ACZ76_15360); 2,3-bisphosphoglycerate-independent phosphoglycerate mutase: ACZ76_09570; 2,3-bisphosphoglycerate-dependent phosphoglycerate mutase: ACZ76_12125.

[Other genes on the map]
- ACZ76_08575: bifunctional glyoxylate/hydroxypyruvate reductase

[Modules complete in this genome]
- Serine biosynthesis, glycerate-3P => serine (M00020)
- Cysteine biosynthesis, homocysteine + serine => cysteine (M00338)
- Threonine biosynthesis, aspartate => homoserine => threonine (M00018)
- Glycine cleavage system (M00621)
